A KEGG organism pathway
Organism: Flavobacterium sediminis (Prokaryotes > Bacteria > Bacteroidota > Flavobacterium)
The steps and any description are KEGG's general ones. This genome's genes are matched to them by orthology.
Only part of this genome's gene assignments is listed here.

Reactions:
* L-Tyrosine <=> 3-(4-Hydroxyphenyl)pyruvate. L-Tyrosine + 2-Oxoglutarate <=> 3-(4-Hydroxyphenyl)pyruvate + L-Glutamate (R00734, EC 2.6.1.1, 2.6.1.9). Catalysed by aspartate aminotransferase: DI487_09340; histidinol-phosphate aminotransferase: hisC (DI487_14995).
* Prephenate => 3-(4-Hydroxyphenyl)pyruvate. Prephenate + NAD+ <=> 3-(4-Hydroxyphenyl)pyruvate + CO2 + NADH + H+ (R01728, EC 1.3.1.12). Catalysed by prephenate dehydrogenase: DI487_04550.

Name of this pathway: Novobiocin biosynthesis - Flavobacterium sediminis
KEGG pathway fse00401
Class: Metabolism > Biosynthesis of other secondary metabolites
